Alternate Carbon Metabolism in Halioglobus pacificus RR3 57
Subsystem of EMBL GEMs Halioglobus pacificus RR3 57, a genome-scale metabolic model of Halioglobus pacificus RR3 57. It holds 84 reactions and 67 genes.
The model file names no subsystems; reactions are grouped by the subsystem or pathway that their identifiers have in BiGG, VMH, KEGG or MetaCyc, so a group may be only a fragment of its pathway.

reaction | equation | compartment | EC | gene rule | PMID
2DGLCNRx: 2-dehydro-D-gluconate reductase (NADH) | H+ + NADH + 2-Dehydro-D-gluconate => D-Gluconate + NAD+ | cytosol | - | WP_075999590.1 or WP_075999986.1 | -
5DGLCNR: 5-dehydro-D-gluconate reductase | 5-Dehydro-D-gluconate + H+ + NADPH <=> D-Gluconate + NADP+ | cytosol | 1.1.1.69 | WP_076000764.1 or WP_076001960.1 | -
2DGLCNRy: 2-dehydro-D-gluconate reductase (NADPH) | H+ + NADPH + 2-Dehydro-D-gluconate => D-Gluconate + NADP+ | cytosol | 1.1.1.215 | WP_075999590.1 or WP_075999986.1 | -
2HH24DDH1: 2hh24dd hydratase | H2O + 2-Hydroxyhepta-2-4-dienedioate => 2,4-Dihydroxyhept-2-enedioate | cytosol | - | WP_076000721.1 | -
DHEDAA: 2,4-dihydroxyhept-2-ene-1,7-dioic acid aldolase | 2,4-Dihydroxyhept-2-enedioate => Pyruvate + Succinic semialdehyde | cytosol | 4.1.2.52 | - | -
MCITL2: Methylisocitrate lyase | Methylisocitrate <=> Pyruvate + Succinate | cytosol | 4.1.3.30 | - | -
OCOAT2r: 3-oxoacid CoA-transferase (Succinyl-CoA: 3-methylbutanoate) | Succinyl-CoA + 3-Methylbutanoic acid <=> Succinate + Isovaleryl-CoA | cytosol | - | WP_076001418.1 | -
VOR1b: 4-methyl-2-oxopentaoate dehydrogenase (ferredoxin) | 4-Methyl-2-oxopentanoate + CoA + Ferredoxin (oxidized form 4:2) <=> CO2 + H+ + Isovaleryl-CoA + Ferredoxin (reduced form 4:2) | cytosol | - | - | -
POR3b: Pyruvate synthase | 2-Oxobutanoate + CoA + Ferredoxin (oxidized form 4:2) <=> CO2 + H+ + Propanoyl-CoA + Ferredoxin (reduced form 4:2) | cytosol | - | - | -
VOR3b: 3-methyl-2-oxopentanoate dehydrogenase (ferredoxin) | (S)-3-Methyl-2-oxopentanoate + CoA + Ferredoxin (oxidized form 4:2) <=> CO2 + H+ + 2-Methylbutanoyl-CoA + Ferredoxin (reduced form 4:2) | cytosol | - | - | -
MCITS: 2-methylcitrate synthase | H2O + Oxaloacetate + Propanoyl-CoA => 2-Methylcitrate + CoA + H+ | cytosol | 2.3.3.5 | WP_076000029.1 | -
PPCSCT: Propanoyl-CoA: succinate CoA-transferase | Propanoyl-CoA + Succinate => Propionate (n-C3:0) + Succinyl-CoA | cytosol | 2.8.3.1 | WP_076001418.1 | -
MMM2: Methylmalonyl-CoA mutase | Succinyl-CoA => (R)-Methylmalonyl-CoA | cytosol | 5.4.99.2 | - | -
MME: Methylmalonyl-CoA epimerase | (R)-Methylmalonyl-CoA <=> (S)-Methylmalonyl-CoA | cytosol | 5.1.99.1 | WP_076000674.1 or WP_076001413.1 | -
A5PISO: Arabinose-5-phosphate isomerase | D-Ribulose 5-phosphate <=> D-Arabinose 5-phosphate | cytosol | 5.3.1.13 | WP_075998591.1 | -
ACM6PH: N-acetylmuramate 6-phosphate hydrolase | N-acetylmuramate 6-phosphate + H2O => N-Acetyl-D-glucosamine 6-phosphate + D-Lactate | cytosol | 4.2.1.126 | - | -
AGDC: N-acetylglucosamine-6-phosphate deacetylase | N-Acetyl-D-glucosamine 6-phosphate + H2O => Acetate + D-Glucosamine 6-phosphate | cytosol | 3.5.1.25 | WP_075998768.1 | -
ALCD19: Alcohol dehydrogenase (glycerol) | D-Glyceraldehyde + H+ + NADH <=> Glycerol + NAD+ | cytosol | 1.1.1.72 | WP_075998484.1 or WP_076001835.1 or WP_076002459.1 | -
GLYK: Glycerol kinase | ATP + Glycerol => ADP + Glycerol 3-phosphate + H+ | cytosol | 2.7.1.30 | WP_076000776.1 | -
G3PD2: Glycerol-3-phosphate dehydrogenase (NADP) | Glycerol 3-phosphate + NADP+ <=> Dihydroxyacetone phosphate + H+ + NADPH | cytosol | 1.1.1.94 | WP_076001457.1 | -
ALCD4: Alcohol dehydrogenase (butanol) | NAD+ + Butanol <=> Butanal + H+ + NADH | cytosol | 1.1.1, 1.1.1.- | WP_076000593.1 or WP_076002459.1 | -
ALDD4: Aldehyde dehydrogenase (butanal, NAD) | Butanal + H2O + NAD+ => Butyrate (n-C4:0) + 2 H+ + NADH | cytosol | - | WP_076001250.1 | -
ALDD19xr: Aldehyde dehydrogenase (phenylacetaldehyde, NAD) | H2O + NAD+ + Phenylacetaldehyde <=> 2 H+ + NADH + Phenylacetic acid | cytosol | 1.2.1.5 | WP_076000184.1 | -
ALDD3y: Aldehyde dehydrogenase (propanal, NADP) | H2O + NADP+ + Propanal => 2 H+ + NADPH + Propionate (n-C3:0) | cytosol | - | WP_075999599.1 | -
ALLTAMH: Allantoate amidohydrolase | Allantoate + 2 H+ + 2 H2O => CO2 + 2 Ammonium + (-)-Ureidoglycolate | cytosol | 3.5.3.9 | - | -
ALTRH: Altronate hydrolase | D-Altronate => 2-Dehydro-3-deoxy-D-gluconate + H2O | cytosol | 4.2.1.7 | WP_075999580.1 | -
DDGLK: 2-dehydro-3-deoxygluconokinase | 2-Dehydro-3-deoxy-D-gluconate + ATP => 2-Dehydro-3-deoxy-D-gluconate 6-phosphate + ADP + H+ | cytosol | 2.7.1.45 | WP_075999192.1 | -
ARABDI: L-fucose isomerase | D Arabinose <=> D-Ribulose | cytosol | 5.3.1.3 | WP_076002333.1 | -
ARAI: L-arabinose isomerase | L-Arabinose <=> L-Ribulose | cytosol | 5.3.1.4 | - | -
RBK_L1: L-ribulokinase (L-ribulose) | ATP + L-Ribulose => ADP + H+ + L-Ribulose 5-phosphate | cytosol | 2.7.1.16 | - | -
RBP4E: L-ribulose-phosphate 4-epimerase | L-Ribulose 5-phosphate <=> D-Xylulose 5-phosphate | cytosol | 5.1.3.4 | WP_076001369.1 | -
CDGUNPD: 3,5-cyclic-nucleotide phosphodiesterase | H2O + Cyclic diguanosine monophosphate => H+ + 5-Phosphoguanylyl(3->5)guanosine | cytosol | - | WP_075998734.1 or WP_075998840.1 or WP_075998892.1 or WP_075999252.1 or WP_075999640.1 or WP_076000335.1 or WP_084179635.1 or WP_084179681.1 | -
DC6PH: Diacetylchitobiose-6-phosphate hydrolase | Diacetylchitobiose-6-phosphate + H2O => N-Acetyl-D-glucosamine + N-Acetyl-D-glucosamine 6-phosphate | cytosol | - | - | -
DTARTD: D(-)-tartrate dehydratase | D-tartrate => H2O + Oxaloacetate | cytosol | 4.2.1.81 | WP_076000788.1 | -
FORCT: Formyl-CoA Transferase | Formyl-CoA + Oxalate <=> Formate + Oxalyl-CoA | cytosol | 2.8.3.16 | WP_075998440.1 or WP_075999964.1 | -
FRUK: Fructose-1-phosphate kinase | ATP + D-Fructose 1-phosphate => ADP + D-Fructose 1,6-bisphosphate + H+ | cytosol | 2.7.1.56 | - | -
GALCTD: Galactarate dehydratase | D-Galactarate => 5-Dehydro-4-deoxy-D-glucarate + H2O | cytosol | 4.2.1.42 | WP_075999580.1 | -
GLCRAL: 5-dehydro-4-deoxyglucarate aldolase | 5-Dehydro-4-deoxy-D-glucarate => 2-Hydroxy-3-oxopropanoate + Pyruvate | cytosol | 4.1.2.20 | - | -
HPYRI: Hydroxypyruvate isomerase | Hydroxypyruvate <=> 2-Hydroxy-3-oxopropanoate | cytosol | 5.3.1.22 | WP_076002010.1 | -
TRSARr: Tartronate semialdehyde reductase | 2-Hydroxy-3-oxopropanoate + H+ + NADH <=> (R)-Glycerate + NAD+ | cytosol | 1.1.1.60 | WP_075998397.1 | -
GUI1: Glucuronate isomerase (D-glucuronate) | D-Glucuronate <=> D-Fructuronate | cytosol | 5.3.1.12 | WP_075999194.1 | -
MANAO: Mannonate oxidoreductase | D-Mannonate + NAD+ <=> D-Fructuronate + H+ + NADH | cytosol | 1.1.1.57 | WP_084179270.1 | -
GUI2: Glucuronate isomerase (D-galacturonate) | D-Galacturonate <=> D-Tagaturonate | cytosol | 5.3.1.12 | WP_075999194.1 | -
TAGURr: Tagaturonate reductase | D-Altronate + NAD+ <=> H+ + NADH + D-Tagaturonate | cytosol | 1.1.1.58 | - | -
HPYRRx: Hydroxypyruvate reductase (NADH) | H+ + Hydroxypyruvate + NADH => (R)-Glycerate + NAD+ | cytosol | 1.1.1.81 | WP_075999590.1 or WP_075999986.1 | -
HPYRRy: Hydroxypyruvate reductase (NADPH) | H+ + Hydroxypyruvate + NADPH => (R)-Glycerate + NADP+ | cytosol | 1.1.1.81 | WP_075999590.1 or WP_075999986.1 | -
LCADi: Lactaldehyde dehydrogenase | H2O + L-Lactaldehyde + NAD+ => 2 H+ + L-Lactate + NADH | cytosol | 1.2.1.22 | WP_076000593.1 or WP_076001250.1 | -
LCARS: Lacaldehyde reductase (S-propane-1,2-diol forming) | H+ + L-Lactaldehyde + NADH <=> (S)-Propane-1,2-diol + NAD+ | cytosol | 1.1.1.77 | WP_075999303.1 or WP_076000184.1 or WP_076002104.1 or WP_076002459.1 | -
MNNH: D-mannonate hydrolyase | D-Mannonate => 2-Dehydro-3-deoxy-D-gluconate + H2O | cytosol | 4.2.1.8 | WP_075999191.1 | -
OP4ENH: 2-oxopent-4-enoate hydratase | H2O + 2-Oxopent-4-enoate => 4-Hydroxy-2-oxopentanoate | cytosol | 4.2.1.80 | WP_076000721.1 or WP_076002332.1 | -
HOPNTAL: 4-hydroxy-2-oxopentanoate aldolase | 4-Hydroxy-2-oxopentanoate => Acetaldehyde + Pyruvate | cytosol | 4.1.3.39 | WP_076000726.1 | -
ALDD2x: Aldehyde dehydrogenase (acetaldehyde, NAD) | Acetaldehyde + H2O + NAD+ => Acetate + 2 H+ + NADH | cytosol | 1.2.1.5 | WP_075999599.1 or WP_076000184.1 or WP_076001250.1 | -
ALDD2y: Aldehyde dehydrogenase (acetaldehyde, NADP) | Acetaldehyde + H2O + NADP+ => Acetate + 2 H+ + NADPH | cytosol | 1.2.1.5 | WP_075999599.1 | -
PACCOAE: Ring 1,2-phenylacetyl-CoA epoxidase (NADPH) | H+ + NADPH + O2 + Phenylacetyl-CoA => H2O + NADP+ + Ring 1,2-epoxyphenylacetyl-CoA | cytosol | - | - | -
REPHACCOAI: Ring 1,2-epoxyphenylacetyl-CoA isomerase (oxepin-CoA forming) | Ring 1,2-epoxyphenylacetyl-CoA <=> 2-oxepin-2(3H)-ylideneacetyl-CoA | cytosol | - | WP_076002323.1 | -
OXCOAHDH: Oxepin-CoA hydrolase/ 3-oxo-5,6-dehydrosuberyl-CoA semialdehyde dehydrogenase (NADP+) | 2-oxepin-2(3H)-ylideneacetyl-CoA + 2 H2O + NADP+ => 3-oxo-5,6-dehydrosuberyl-CoA + 2 H+ + NADPH | cytosol | - | WP_076001817.1 | -
OXDHCOAT: 3-oxo-5,6-dehydrosuberyl-CoA thiolase | 3-oxo-5,6-dehydrosuberyl-CoA + CoA => 2,3-dehydroadipyl-CoA + Acetyl-CoA | cytosol | 2.3.1.223 | WP_076000268.1 and WP_076002323.1 | -
DHACOAH: 2,3-dehydroadipyl-CoA hydratase | 2,3-dehydroadipyl-CoA + H2O <=> (3S)-3-Hydroxyadipyl-CoA | cytosol | 4.2.1.17 | WP_076000595.1 | -
HADPCOADH3: 3-hydroxyadipyl-CoA dehydrogenase (NAD+) | (3S)-3-Hydroxyadipyl-CoA + NAD+ <=> H+ + NADH + 3-Oxoadipyl-CoA | cytosol | 1.1.1.35 | WP_075998277.1 | -
PGLYCP: Phosphoglycolate phosphatase | 2-Phosphoglycolate + H2O => Glycolate + Phosphate | cytosol | 3.1.3.18 | WP_076001683.1 | -
GLYCTO2: Glycolate oxidase | Glycolate + Ubiquinone-8 => Glyoxylate + Ubiquinol-8 | cytosol | - | (WP_076000868.1 and WP_084179740.1) or (WP_076000867.1 and WP_076000868.1 and WP_084179740.1) | -
GLYCTO3: Glycolate oxidase | Glycolate + Menaquinone 8 => Glyoxylate + Menaquinol 8 | cytosol | - | (WP_076000868.1 and WP_084179740.1) or (WP_076000867.1 and WP_076000868.1 and WP_084179740.1) | -
GLYCTO4: Glycolate oxidase | 2-Demethylmenaquinone 8 + Glycolate => 2-Demethylmenaquinol 8 + Glyoxylate | cytosol | - | (WP_076000868.1 and WP_084179740.1) or (WP_076000867.1 and WP_076000868.1 and WP_084179740.1) | -
PGMT: Phosphoglucomutase | D-Glucose 1-phosphate <=> D-Glucose 6-phosphate | cytosol | 5.4.2.5 | WP_075998790.1 | -
PMANM: Phosphomannomutase | D-Mannose 1-phosphate <=> D-Mannose 6-phosphate | cytosol | 5.4.2.8 | WP_075998790.1 or WP_075999799.1 | -
PPM: Phosphopentomutase | Alpha-D-Ribose 1-phosphate <=> Alpha-D-Ribose 5-phosphate | cytosol | 5.4.2, 5.4.2.2, 5.4.2.7 | WP_075998790.1 | -
SBTPD: Sorbitol-6-phosphate dehydrogenase | NAD+ + D-Sorbitol 6-phosphate <=> D-Fructose 6-phosphate + H+ + NADH | cytosol | 1.1.1.140 | WP_076002021.1 | -
TAUDO: Taurine dioxygenase | 2-Oxoglutarate + O2 + Taurine => Aminoacetaldehyde + CO2 + H+ + Sulfite + Succinate | cytosol | 1.14.11.17 | WP_076001179.1 | -
UDPG4E: UDPglucose 4-epimerase | UDPglucose <=> UDPgalactose | cytosol | 5.1.3.2 | WP_075999200.1 or WP_076001669.1 or WP_076002497.1 | -
XYLI1: Xylose isomerase | D-Xylose <=> D-Xylulose | cytosol | 5.3.1.5 | WP_076002014.1 | -
XYLK: Xylulokinase | ATP + D-Xylulose => ADP + H+ + D-Xylulose 5-phosphate | cytosol | 2.7.1.17 | - | -
AMALT1: Amylomaltase (maltotriose) | Maltose + Maltotriose => D-Glucose + Maltotetraose | cytosol | 2.4.1.25 | WP_076000275.1 | -
XYLI2: Xylose isomerase | D-Glucose <=> D-Fructose | cytosol | 5.3.1.5 | WP_076002014.1 | -
HEX7: Hexokinase (D-fructose:ATP) | ATP + D-Fructose => ADP + D-Fructose 6-phosphate + H+ | cytosol | 2.7.1.4 | WP_075998478.1 | -
AMALT2: Amylomaltase (maltotetraose) | Maltose + Maltotetraose => D-Glucose + Maltopentaose | cytosol | 2.4.1.25 | WP_076000275.1 | -
AMALT3: Amylomaltase (maltopentaose) | Maltose + Maltopentaose => D-Glucose + Maltohexaose | cytosol | 2.4.1.25 | WP_076000275.1 | -
AMALT4: Amylomaltase (maltohexaose) | Maltose + Maltohexaose => D-Glucose + Maltoheptaose | cytosol | 2.4.1.25 | WP_076000275.1 | -
MOTS2: Maltooligosyltrehalose synthase (maltopentaose) | Maltopentaose => Maltotriosyltrehalose | cytosol | - | - | -
MOTH2: Maltooligosyltrehalose trehalohydrolase (maltotriosyltrehalose) | H2O + Maltotriosyltrehalose => Maltotriose + Trehalose | cytosol | - | - | -
MTI: Maltose trehalose isomerase | Trehalose <=> Maltose | cytosol | 5.4.99.16 | WP_075998477.1 or WP_076000347.1 | -
GGGABADr: Gamma-glutamyl-gamma aminobutyric acid dehydrogenase | Gamma-glutamyl-gamma-butyraldehyde + H2O + NADP+ <=> Gamma-glutamyl-gamma aminobutyric acid + 2 H+ + NADPH | cytosol | 1.2.1.- | WP_076001250.1 | -
GGGABAH: Gamma-glutamyl-gamma-aminobutyric acid hydrolase | Gamma-glutamyl-gamma aminobutyric acid + H2O => 4-Aminobutanoate + L-Glutamate | cytosol | 3.5.1.94 | - | -
GGPTRCS: Gamma glutamyl putrescine synthase | ATP + L-Glutamate + Putrescine => ADP + Gamma-glutamyl-putrescine + H+ + Phosphate | cytosol | 6.3.1.11 | WP_075999078.1 | -
GGPTRCO: Gamma glutamyl putrescine oxidase | Gamma-glutamyl-putrescine + H2O + O2 => Gamma-glutamyl-gamma-butyraldehyde + Hydrogen peroxide + Ammonium | cytosol | - | WP_075999635.1 | -